Tetrahydrofolate interconversion in Neisseria weixii

Class: One-carbon metabolism. Proteins placed by automatic annotation (unreviewed entries).

Member: glycine hydroxymethyltransferase (EC 2.1.2.1). Genes: glyA (EGK74_01605, A0A3N4NEB1)
  (6R)-5,10-methylene-5,6,7,8-tetrahydrofolate + glycine + H2O = (6S)-5,6,7,8-tetrahydrofolate + L-serine [RHEA:15481]
Member: methylenetetrahydrofolate reductase (NADH) (EC 1.5.1.54); methylenetetrahydrofolate reductase [NAD(P)H] (EC 1.5.1.20). Genes: EGK74_03870 (A0A3N4NBW9)
  (6S)-5-methyl-5,6,7,8-tetrahydrofolate + NAD(+) = (6R)-5,10-methylene-5,6,7,8-tetrahydrofolate + NADH + H(+) [RHEA:19821]
Member: formate--tetrahydrofolate ligase (EC 6.3.4.3). Genes: fhs (EGK74_06580, A0A3N4N764)
  (6S)-5,6,7,8-tetrahydrofolate + formate + ATP = (6R)-10-formyltetrahydrofolate + ADP + phosphate [RHEA:20221]
Member: methenyltetrahydrofolate cyclohydrolase (EC 3.5.4.9); methylenetetrahydrofolate dehydrogenase (NADP(+)) (EC 1.5.1.5). Genes: folD (EGK74_01000, A0A3N4N3Z6)
  (6R)-5,10-methenyltetrahydrofolate + H2O = (6R)-10-formyltetrahydrofolate + H(+) [RHEA:23700]
  (6R)-5,10-methylene-5,6,7,8-tetrahydrofolate + NADP(+) = (6R)-5,10-methenyltetrahydrofolate + NADPH [RHEA:22812]
